Naphthalene degradation - Thalassovita gelatinovora
KEGG pathway tgl00626
Organism: Thalassovita gelatinovora (Prokaryotes > Bacteria > Alphaproteobacteria > Thalassovita)
The steps and any description are KEGG's general ones. This genome's genes are matched to them by orthology.
Class: Metabolism > Xenobiotics biodegradation and metabolism

[Reactions]
- 1-Hydroxymethylnaphthalene => 1-Naphthaldehyde. 1-Hydroxymethylnaphthalene + NAD+ <=> 1-Naphthaldehyde + NADH + H+ (R06917, EC 1.1.1.1). Catalysed by S-(hydroxymethyl)glutathione dehydrogenase / alcohol dehydrogenase: HFZ77_09510.
- (2-Naphthyl)methanol => 2-Naphthaldehyde. (2-Naphthyl)methanol + NAD+ <=> 2-Naphthaldehyde + NADH + H+ (R06927, EC 1.1.1.1). Catalysed by S-(hydroxymethyl)glutathione dehydrogenase / alcohol dehydrogenase: HFZ77_09510.
